Fatty acid activation in Neoasaia chiangmaiensis NBRC 101099
Subsystem of EMBL GEMs Neoasaia chiangmaiensis NBRC 101099, a genome-scale metabolic model of Neoasaia chiangmaiensis NBRC 101099. It holds 4 reactions and 1 gene.
The model file names no subsystems; reactions are grouped by the subsystem or pathway that their identifiers have in BiGG, VMH, KEGG or MetaCyc, so a group may be only a fragment of its pathway.

1. Fatty acid  CoA ligase  hexadecanoate, EC 6.2.1.3
   ATP + CoA + Hexadecanoate (n-C16:0) -> AMP + Palmitoyl-CoA (n-C16:0CoA) + Diphosphate  (cytosol)
   Genes: WP_077808086.1

2. Fatty acid  CoA ligase  octadecanoate, EC 6.2.1.3
   ATP + CoA + Octadecanoate (n-C18:0) -> AMP + Diphosphate + Stearoyl-CoA (n-C18:0CoA)  (cytosol)
   Genes: WP_077808086.1

3. Fatty acid  CoA ligase  octadecenoate
   ATP + CoA + Octadecenoate (n-C18:1) -> AMP + Octadecenoyl-CoA (n-C18:1CoA) + Diphosphate  (cytosol)
   Genes: WP_077808086.1

4. Fatty-acid--CoA ligase (octanoate), EC 6.2.1.3
   ATP + CoA + Octanoate (n-C8:0) -> AMP + Octanoyl-CoA (n-C8:0CoA) + Diphosphate  (cytosol)
   Genes: WP_077808086.1